Protoporphyrin-IX biosynthesis in Vagococcus hydrophili

Class: Porphyrin-containing compound metabolism. Proteins placed by automatic annotation (unreviewed entries).

Sub-pathway: 5-aminolevulinate from L-glutamyl-tRNA(Glu)
Step 1 of 2: glutamyl-tRNA reductase (EC 1.2.1.70). Genes: hemA (G7082_09145, A0A6G8AUA8)
  (S)-4-amino-5-oxopentanoate + tRNA(Glu) + NADP(+) = L-glutamyl-tRNA(Glu) + NADPH + H(+) [RHEA:12344]
Step 2 of 2: glutamate-1-semialdehyde 2,1-aminomutase (EC 5.4.3.8). Genes: hemL (G7082_09165, A0A6G8AUN4)
  (S)-4-amino-5-oxopentanoate = 5-aminolevulinate [RHEA:14265]

Sub-pathway: coproporphyrinogen-III from 5-aminolevulinate
Step 1 of 4: porphobilinogen synthase (EC 4.2.1.24). Genes: hemB (G7082_09160, A0A6G8AUA4)
  2 5-aminolevulinate = porphobilinogen + 2 H2O + H(+) [RHEA:24064]
Step 3 of 4: uroporphyrinogen-III synthase (EC 4.2.1.75). Genes: G7082_09155 (A0A6G8AUK0)
  hydroxymethylbilane = uroporphyrinogen III + H2O [RHEA:18965]
